Transport reactions in Oreochromis niloticus (part 1 of 19)
Subsystem of 8128 (GEMsforTrophicLevels), a genome-scale metabolic model of Oreochromis niloticus. It holds 3917 reactions and 719 genes.

1. HMR_7294
   glucosyl-(alpha-D-mannosyl)6-beta-D-mannosyl-diacetylchitobiosyl-L-asparagine (protein) [endoplasmic reticulum] -> glucosyl-(alpha-D-mannosyl)6-beta-D-mannosyl-diacetylchitobiosyl-L-asparagine (protein) [Golgi apparatus]

2. HMR_7295
   (alpha-D-Glucosyl)3-(alpha-D-mannosyl)8-beta-D-mannosyl-diacetylchitobiosyl-L-asparagine (protein) [endoplasmic reticulum] -> (alpha-D-Glucosyl)3-(alpha-D-mannosyl)8-beta-D-mannosyl-diacetylchitobiosyl-L-asparagine (protein) [Golgi apparatus]

3. HMR_7296
   (alpha-D-Glucosyl)2-(alpha-D-mannosyl)8-beta-D-mannosyl-diacetylchitobiosyl-L-asparagine (protein) [endoplasmic reticulum] -> (alpha-D-Glucosyl)2-(alpha-D-mannosyl)8-beta-D-mannosyl-diacetylchitobiosyl-L-asparagine (protein) [Golgi apparatus]

4. HMR_7297
   (alpha-D-Glucosyl)-(alpha-D-mannosyl)8-beta-D-mannosyl-diacetylchitobiosyl-L-asparagine (protein) [endoplasmic reticulum] -> (alpha-D-Glucosyl)-(alpha-D-mannosyl)8-beta-D-mannosyl-diacetylchitobiosyl-L-asparagine (protein) [Golgi apparatus]

5. HMR_7298
   glucosyl-(alpha-D-mannosyl)7-beta-D-mannosyl-diacetylchitobiosyl-L-asparagine, isoform B (protein) [endoplasmic reticulum] -> glucosyl-(alpha-D-mannosyl)7-beta-D-mannosyl-diacetylchitobiosyl-L-asparagine, isoform B (protein) [Golgi apparatus]

6. HMR_7299
   glucosyl-(alpha-D-mannosyl)7-beta-D-mannosyl-diacetylchitobiosyl-L-asparagine, isoform C (protein) [endoplasmic reticulum] -> glucosyl-(alpha-D-mannosyl)7-beta-D-mannosyl-diacetylchitobiosyl-L-asparagine, isoform C (protein) [Golgi apparatus]

7. HMR_7300
   (alpha-D-mannosyl)7-beta-D-mannosyl-diacetylchitobiosyl-L-asparagine, isoform B (protein) [endoplasmic reticulum] -> (alpha-D-mannosyl)7-beta-D-mannosyl-diacetylchitobiosyl-L-asparagine, isoform B (protein) [Golgi apparatus]

8. HMR_2514
   (4Z,7Z,10Z,13Z,16Z,19Z)-docosahexaenoyl-CoA [cytosol] <-> (4Z,7Z,10Z,13Z,16Z,19Z)-docosahexaenoyl-CoA [peroxisome]

9. HMR_2412
   (4Z,7Z,10Z,13Z,16Z)-docosapentaenoyl-CoA [cytosol] <-> (4Z,7Z,10Z,13Z,16Z)-docosapentaenoyl-CoA [peroxisome]

10. HMR 3106
   acetyl-CoA [cytosol] <-> acetyl-CoA [peroxisome]

11. HMR_3481
   phytanoyl-CoA [cytosol] <-> phytanoyl-CoA [peroxisome]
   Genes: scp2a or scp2b

12. HMR_3517
   4(R),8-dimethyl-nonanoyl-CoA [cytosol] <-> 4(R),8-dimethyl-nonanoyl-CoA [peroxisome]

13. HMR_1619, EC 6.2.1.7
   3alpha,7alpha,12alpha-trihydroxy-5beta-cholestanate [cytosol] <-> 3alpha,7alpha,12alpha-trihydroxy-5beta-cholestanate [endoplasmic reticulum]
   Genes: LOC109201153
   Evidence: PMID 12543708

14. Cholate Coenzyme A Ligase, EC 6.2.1.7
   3alpha,7alpha,12alpha-trihydroxy-5beta-cholestanate [cytosol] <-> 3alpha,7alpha,12alpha-trihydroxy-5beta-cholestanate [mitochondria]
   Genes: LOC109201153
   Evidence: PMID 12543708

15. Lipid, Flip-Flop Intracellular Transport, EC 2.3.1.21
   3alpha,7alpha,12alpha-trihydroxy-5beta-cholestanate [mitochondria] <-> 3alpha,7alpha,12alpha-trihydroxy-5beta-cholestanate [peroxisome]
   Evidence: PMID 12840657

16. HMR 1623
   3alpha,7alpha,12alpha-trihydroxy-5beta-cholestanate [cytosol] <-> 3alpha,7alpha,12alpha-trihydroxy-5beta-cholestanate [peroxisome]

17. HMR_1622
   3alpha,7alpha,12alpha-trihydroxy-5beta-cholestanate [cytosol] + ATP [cytosol] + H2O [cytosol] -> 3alpha,7alpha,12alpha-trihydroxy-5beta-cholestanate [peroxisome] + ADP [cytosol] + H+ [cytosol] + Pi [cytosol]
   Genes: abcd3a
   Evidence: PMID 17173541

18. 7Alpha-Hydroxycholest-4-En-3-One 12Alpha-Hydroxylase, EC 1.14.13.95
   25(R)THCA-CoA [cytosol] <-> 25(R)THCA-CoA [peroxisome]
   Genes: LOC100693750 or LOC109195683 or ENSONIG00000037850 or LOC109195682 or ENSONIG00000041327
   Evidence: PMID 12543708

19. 7Alpha-Hydroxycholest-4-En-3-One 12Alpha-Hydroxylase, EC 1.14.13.95
   25(R)THCA-CoA [cytosol] <-> 25(R)THCA-CoA [mitochondria]
   Genes: LOC100693750 or LOC109195683 or ENSONIG00000037850 or LOC109195682 or ENSONIG00000041327
   Evidence: PMID 12543708

20. 7Alpha-Hydroxycholest-4-En-3-One 12Alpha-Hydroxylase, EC 1.14.13.95
   25(R)THCA-CoA [cytosol] <-> 25(R)THCA-CoA [endoplasmic reticulum]
   Genes: LOC100693750 or LOC109195683 or ENSONIG00000037850 or LOC109195682 or ENSONIG00000041327
   Evidence: PMID 12543708

21. Postulated Transport Reaction
   25(R)THCA-CoA [endoplasmic reticulum] + ATP [endoplasmic reticulum] + H2O [endoplasmic reticulum] -> 25(R)THCA-CoA [peroxisome] + ADP [endoplasmic reticulum] + H+ [endoplasmic reticulum] + Pi [endoplasmic reticulum]
   Evidence: PMID 12543708, 17034878

22. Cholate Coenzyme A Ligase, EC 6.2.1.7
   cholate [peroxisome] -> cholate [cytosol]
   Genes: LOC109201153
   Evidence: PMID 12543708

23. HMR_1850
   cholate [cytosol] <-> cholate [endoplasmic reticulum]
   Evidence: PMID 15975683

24. HMR_8658
   ATP [cytosol] + cholate [cytosol] + H2O [cytosol] -> ADP [cytosol] + cholate [extracellular] + H+ [cytosol] + Pi [cytosol]
   Genes: abcb11b

25. HMR_8660
   cholate [extracellular] + 2 Na+ [extracellular] -> cholate [cytosol] + 2 Na+ [cytosol]
   Genes: ENSONIG00000005766 or LOC100701737 or ENSONIG00000028469

26. Cholate Coenzyme A Ligase, EC 6.2.1.7
   cholate [mitochondria] -> cholate [cytosol]
   Genes: LOC109201153
   Evidence: PMID 12543708

27. HMR_1679
   5beta-cholestane-3alpha,7alpha-diol [cytosol] <-> 5beta-cholestane-3alpha,7alpha-diol [mitochondria]
   Evidence: PMID 12543708

28. HMR_1694, EC 2.3.1.176, 2.3.1.16
   3alpha,7alpha-dihydroxy-5beta-cholestanate [cytosol] <-> 3alpha,7alpha-dihydroxy-5beta-cholestanate [mitochondria]
   Genes: hadhb or myo5b or acaa2
   Evidence: PMID 12543708

29. Lipid, Flip-Flop Intracellular Transport, EC 4.1.1.34
   3alpha,7alpha-dihydroxy-5beta-cholestanate [mitochondria] <-> 3alpha,7alpha-dihydroxy-5beta-cholestanate [peroxisome]
   Evidence: PMID 12840657

30. HMR_1695
   3alpha,7alpha-dihydroxy-5beta-cholestanate [cytosol] <-> 3alpha,7alpha-dihydroxy-5beta-cholestanate [endoplasmic reticulum]
   Evidence: PMID 12543708

31. HMR_1696
   3alpha,7alpha-dihydroxy-5beta-cholestanate [cytosol] + ATP [cytosol] + H2O [cytosol] -> 3alpha,7alpha-dihydroxy-5beta-cholestanate [peroxisome] + ADP [cytosol] + H+ [cytosol] + Pi [cytosol]
   Genes: abcd3a
   Evidence: PMID 17173541

32. HMR 1701
   25(R)DHCA-CoA [cytosol] <-> 25(R)DHCA-CoA [peroxisome]
   Evidence: PMID 12543708

33. HMR_1702
   25(R)DHCA-CoA [endoplasmic reticulum] + 2 ATP [endoplasmic reticulum] + 2 H2O [endoplasmic reticulum] -> 25(R)DHCA-CoA [peroxisome] + 2 ADP [endoplasmic reticulum] + 2 H+ [endoplasmic reticulum] + 2 Pi [endoplasmic reticulum]
   Evidence: PMID 12543708, 17034878

34. HMR_1717
   chenodeoxycholoyl-CoA [cytosol] <-> chenodeoxycholoyl-CoA [peroxisome]
   Evidence: PMID 10884298, 6469982

35. HMR_1725
   chenodeoxycholoyl-CoA [cytosol] <-> chenodeoxycholoyl-CoA [endoplasmic reticulum]
   Evidence: PMID 10884298, 6469982

36. HMR 1744
   5beta-cholestan-3alpha,7alpha,12alpha,24(S)-tetrol [cytosol] -> 5beta-cholestan-3alpha,7alpha,12alpha,24(S)-tetrol [mitochondria]
   Evidence: PMID 12543708

37. HMR 1745
   5beta-cholestan-3alpha,7alpha,24(S)-triol [cytosol] -> 5beta-cholestan-3alpha,7alpha,24(S)-triol [mitochondria]
   Evidence: PMID 12543708

38. HMR 1752
   tetraHCA [mitochondria] -> tetraHCA [cytosol]
   Evidence: PMID 12543708

39. HMR 1753
   3,7,24THCA [mitochondria] -> 3,7,24THCA [cytosol]
   Evidence: PMID 12543708

40. HMR 1758
   25(R)TetraHCA-CoA [cytosol] -> 25(R)TetraHCA-CoA [peroxisome]
   Evidence: PMID 12543708

41. HMR 1759
   3,7,24THCA-CoA [cytosol] -> 3,7,24THCA-CoA [peroxisome]
   Evidence: PMID 12543708

42. HMR 1764
   27-hydroxycholesterol [cytosol] <-> 27-hydroxycholesterol [mitochondria]

43. HMR_1772
   5beta-cholestane-3alpha,7alpha,12alpha,26-tetrol [cytosol] <-> 5beta-cholestane-3alpha,7alpha,12alpha,26-tetrol [mitochondria]
   Evidence: PMID 12543708

44. HMR_1774
   5beta-cholestane-3alpha,7alpha,26-triol [cytosol] -> 5beta-cholestane-3alpha,7alpha,26-triol [mitochondria]
   Evidence: PMID 12543708

45. HMR_1854
   chenodiol [cytosol] <-> chenodiol [endoplasmic reticulum]
   Evidence: PMID 15975683

46. HMR_1857
   2 ATP [peroxisome] + 2 H2O [peroxisome] + taurocholate [peroxisome] -> 2 ADP [peroxisome] + 2 H+ [peroxisome] + 2 Pi [peroxisome] + taurocholate [extracellular]
   Evidence: PMID 12663868, 14716480, 15209530, 15297262, 1599411, 17416343, 9068608

47. HMR_1855
   Na+ [extracellular] + taurocholate [extracellular] -> Na+ [cytosol] + taurocholate [cytosol]
   Genes: ENSONIG00000005766 or LOC100701737
   Evidence: PMID 6469982

48. Bile Acid Intracellular Transport, EC 6.2.1.5
   taurocholate [extracellular] <-> taurocholate [cytosol]

49. Bile Acid Intracellular Transport, EC 3.2.1.26
   taurocholate [peroxisome] <-> taurocholate [cytosol]

50. HMR_1878
   HCO3- [cytosol] + taurocholate [extracellular] -> HCO3- [extracellular] + taurocholate [cytosol]
   Genes: slco4a1

51. HMR_1898
   glutathionyl-leukotriene C4 [cytosol] + HCO3- [cytosol] + noradrenaline [extracellular] <-> glutathionyl-leukotriene C4 [extracellular] + HCO3- [extracellular] + noradrenaline [cytosol]
   Genes: slc7a9
   Evidence: PMID 14579113

52. HMR_1901
   glutathionyl-leukotriene C4 [cytosol] + HCO3- [cytosol] + serotonin [extracellular] <-> glutathionyl-leukotriene C4 [extracellular] + HCO3- [extracellular] + serotonin [cytosol]
   Genes: slc7a9
   Evidence: PMID 14579113

53. HMR_1904
   acetylcholine [extracellular] + glutathionyl-leukotriene C4 [cytosol] + HCO3- [cytosol] <-> acetylcholine [cytosol] + glutathionyl-leukotriene C4 [extracellular] + HCO3- [extracellular]
   Genes: slc7a9
   Evidence: PMID 14579113

54. HMR_1905
   acetylcholine [extracellular] + HCO3- [cytosol] + S-glutathionyl-2-4-dinitrobenzene [cytosol] <-> acetylcholine [cytosol] + HCO3- [extracellular] + S-glutathionyl-2-4-dinitrobenzene [extracellular]
   Genes: slc7a9
   Evidence: PMID 14579113

55. HMR_1906
   acetylcholine [extracellular] + HCO3- [cytosol] + S-glutathionyl-ethacrynic acid [cytosol] <-> acetylcholine [cytosol] + HCO3- [extracellular] + S-glutathionyl-ethacrynic acid [extracellular]
   Genes: slc7a9
   Evidence: PMID 14579113

56. HMR_6245
   acetylcholine [cytosol] <-> acetylcholine [extracellular]
   Genes: si:dkey-166k12.1 or LOC100699699 or slc22a4 or oatx or si:dkey-119m7.4 or LOC100699429
   Evidence: PMID 12883891

57. HMR_7681
   3 acetylcholine [cytosol] + 2 ATP [cytosol] + 2 H2O [cytosol] -> 3 acetylcholine [extracellular] + 2 ADP [cytosol] + 2 H+ [cytosol] + 2 Pi [cytosol]
   Genes: slc18a3b or slc18a3a

58. HMR_8363
   acetylcholine [cytosol] <-> acetylcholine [nucleus]

59. Acetylcholine Secretion via Secretory Vesicle (ATP Driven)
   acetylcholine [cytosol] + ATP [cytosol] + H2O [cytosol] -> acetylcholine [extracellular] + ADP [cytosol] + H+ [cytosol] + Pi [cytosol]
   Genes: slc18a3b or slc18a3a
   Evidence: PMID 12827358, 15383652

60. HMR_1899
   HCO3- [cytosol] + noradrenaline [extracellular] + S-glutathionyl-2-4-dinitrobenzene [cytosol] <-> HCO3- [extracellular] + noradrenaline [cytosol] + S-glutathionyl-2-4-dinitrobenzene [extracellular]
   Genes: slc7a9
   Evidence: PMID 14579113

61. HMR_1900
   HCO3- [cytosol] + noradrenaline [extracellular] + S-glutathionyl-ethacrynic acid [cytosol] <-> HCO3- [extracellular] + noradrenaline [cytosol] + S-glutathionyl-ethacrynic acid [extracellular]
   Genes: slc7a9
   Evidence: PMID 14579113

62. HMR_1902
   HCO3- [cytosol] + serotonin [extracellular] + S-glutathionyl-2-4-dinitrobenzene [cytosol] <-> HCO3- [extracellular] + serotonin [cytosol] + S-glutathionyl-2-4-dinitrobenzene [extracellular]
   Genes: slc7a9
   Evidence: PMID 14579113

63. HMR_1903
   HCO3- [cytosol] + serotonin [extracellular] + S-glutathionyl-ethacrynic acid [cytosol] <-> HCO3- [extracellular] + serotonin [cytosol] + S-glutathionyl-ethacrynic acid [extracellular]
   Genes: slc7a9
   Evidence: PMID 14579113

64. HMR_1907
   dopamine [extracellular] + glutathionyl-leukotriene C4 [cytosol] + HCO3- [cytosol] <-> dopamine [cytosol] + glutathionyl-leukotriene C4 [extracellular] + HCO3- [extracellular]
   Genes: slc7a9
   Evidence: PMID 14579113

65. HMR_1908
   dopamine [extracellular] + HCO3- [cytosol] + S-glutathionyl-2-4-dinitrobenzene [cytosol] <-> dopamine [cytosol] + HCO3- [extracellular] + S-glutathionyl-2-4-dinitrobenzene [extracellular]
   Genes: slc7a9
   Evidence: PMID 14579113

66. HMR_1909
   dopamine [extracellular] + HCO3- [cytosol] + S-glutathionyl-ethacrynic acid [cytosol] <-> dopamine [cytosol] + HCO3- [extracellular] + S-glutathionyl-ethacrynic acid [extracellular]
   Genes: slc7a9
   Evidence: PMID 14579113

67. HMR_6732
   dopamine [cytosol] <-> dopamine [extracellular]
   Genes: slc29a4a or si:dkey-166k12.1 or LOC100699699 or slc22a4 or oatx or si:dkey-119m7.4 or LOC100699429
   Evidence: PMID 12883891

68. HMR_6733
   dopamine [extracellular] + 2 Na+ [extracellular] -> dopamine [cytosol] + 2 Na+ [cytosol]
   Genes: slc6a2 or slc6a3

69. HMR_7636
   2 ATP [cytosol] + 3 dopamine [cytosol] + 2 H2O [cytosol] -> 2 ADP [cytosol] + 3 dopamine [extracellular] + 2 H+ [cytosol] + 2 Pi [cytosol]
   Genes: slc18a1 or slc18a2

70. HMR 9614
   dopamine [extracellular] + Na+ [extracellular] -> dopamine [cytosol] + Na+ [cytosol]
   Genes: slc6a3

71. HMR_7760
   dopamine [cytosol] + H+ [inner mitochondria] -> dopamine [mitochondria] + H+ [mitochondria]
   Genes: slc29a4a

72. HMR_7761
   dopamine [cytosol] <-> dopamine [Golgi apparatus]
   Genes: slc29a4a

73. Secretion of Dopamine via Secretory Vesicle (ATP Driven), EC 2.1.1.6
   ATP [cytosol] + dopamine [cytosol] + H2O [cytosol] -> ADP [cytosol] + dopamine [extracellular] + H+ [cytosol] + Pi [cytosol]
   Genes: slc18a1 or slc18a2
   Evidence: PMID 12827358, 15383652

74. Dopa Transport by Ent4
   dopamine [extracellular] + H+ [extracellular] <-> dopamine [cytosol] + H+ [cytosol]
   Genes: slc29a4a

75. HMR_6218
   arachidonate [extracellular] + GSH [cytosol] + HCO3- [cytosol] <-> arachidonate [cytosol] + GSH [extracellular] + HCO3- [extracellular]
   Genes: slco2a1
   Evidence: PMID 11076394, 11076396, 14579113

76. HMR_0411
   arachidonate [cytosol] + ATP [cytosol] + H2O [cytosol] -> ADP [cytosol] + arachidonate [extracellular] + H+ [cytosol] + Pi [cytosol]
   Genes: abca1b or LOC100694252
   Evidence: PMID 16858612

77. HMR 0016
   0.0001 (10Z)-heptadecenoic acid + 0.0023 (11Z,14Z)-eicosadienoic acid + 0.0003 (11Z,14Z,17Z)-eicosatrienoic acid + 0.0002 (13Z)-eicosenoic acid + 0.003 (13Z)-octadecenoic acid + 0.0001 (13Z,16Z)-docosadienoic acid + 0.0001 (4Z,7Z,10Z,13Z,16Z)-DPA + 0.0001 (6Z,9Z)-octadecadienoic acid + 0.0001 (6Z,9Z,12Z,15Z,18Z)-TPA + 0.0001 (6Z,9Z,12Z,15Z,18Z,21Z)-THA + 0.0001 (7Z)-octadecenoic acid + 0.0004 (7Z)-tetradecenoic acid + 0.0023 (9E)-tetradecenoic acid + 0.0001 (9Z,12Z,15Z,18Z)-TTA + 0.0001 (9Z,12Z,15Z,18Z,21Z)-TPA + 0.0001 10,13,16,19-docosatetraenoic acid + 0.0001 10,13,16-docosatriynoic acid + 0.0001 12,15,18,21-tetracosatetraenoic acid + 0.0001 13,16,19-docosatrienoic acid + 0.0045 7-palmitoleic acid + 0.0002 8,11-eicosadienoic acid + 0.001 9-eicosenoic acid + 0.0037 9-heptadecylenic acid + 0.0008 adrenic acid + 0.0051 arachidonate + 0.0002 behenic acid + 0.0001 cerotic acid + 0.0001 cis-cetoleic acid + 0.0002 cis-erucic acid + 0.0046 cis-gondoic acid + 0.0204 cis-vaccenic acid + 0.0012 DHA + 0.0021 dihomo-gamma-linolenate + 0.0009 DPA + 0.0009 eicosanoate + 0.0001 elaidate + 0.0009 EPA + 0.0005 gamma-linolenate + 0.0001 henicosanoic acid + 0.0061 lauric acid + 0.0001 lignocerate + 0.1573 linoleate + 0.0073 linolenate + 0.0001 margaric acid + 0.0001 mead acid + 0.035 myristic acid + 0.0001 nervonic acid + 0.0001 nonadecylic acid + 0.383 oleate + 0.0004 omega-3-arachidonic acid + 0.2478 palmitate + 0.0395 palmitolate + 0.0039 pentadecylic acid + 0.0001 physeteric acid + 0.0613 stearate + 0.0001 stearidonic acid + 0.0001 tricosanoic acid + 0.0001 tridecylic acid + 0.0001 ximenic acid -> NEFA blood pool out  (extracellular)

78. HMR_0408
   arachidonate [extracellular] -> arachidonate [cytosol]
   Genes: cd36 or fabp7a or slc27a1a or fabp4a or fabp4b or slc27a4 or LOC100710255 or fabp6 or slc27a6 or rbp5 or LOC100706504 or LOC100709431 or fabp10a or LOC100711849 or fabp2 or LOC100709185 or ENSONIG00000039952 or fabp3 or LOC100704475
   Evidence: PMID 12883891, 12856180, 11023036, 1554704, 18021224, 4553030, 793184, 8725559, 8781017, 12739169

79. HMR 0984
   arachidonate [cytosol] <-> arachidonate [nucleus]

80. Intracellular Transport
   arachidonate [cytosol] <-> arachidonate [endoplasmic reticulum]

81. Utilized Transport
   arachidonate [cytosol] + L-carnitine [endoplasmic reticulum] <-> arachidonate [endoplasmic reticulum] + L-carnitine [cytosol]
   Evidence: PMID 17466261

82. HMR_8676
   L-carnitine [cytosol] <-> L-carnitine [extracellular]
   Genes: si:dkey-166k12.1 or slc22a4 or oatx or si:dkey-119m7.4

83. HMR_8677
   L-carnitine [extracellular] + Na+ [extracellular] -> L-carnitine [cytosol] + Na+ [cytosol]
   Genes: slc22a16 or si:dkey-166k12.1 or slc22a4 or oatx or si:dkey-119m7.4

84. HMR_0158
   butyryl-CoA [mitochondria] + L-carnitine [cytosol] <-> butyryl-CoA [cytosol] + L-carnitine [mitochondria]
   Genes: lpcat4 or elovl6 or hyal3 or mboat2a or esco2 or agpat3 or slc33a1 or lpgat1 or LOC100699090 or egfra or elovl5 or agpat4 or oxsm or pnpla3 or mboat7 or lpcat3 or tafazzin or LOC100697369 or LOC100697903 or LOC100711613 or mboat2b or LOC100693120
   Evidence: PMID 14598172, 6361812, 8132483

85. HMR_0157
   butyryl-CoA [cytosol] -> butyryl-CoA [mitochondria]

86. Transport of Hexadecenoate (N-C16:1) via Carnitine Antiport, Mitochondrial, EC 2.7.1.91
   L-carnitine [mitochondria] + palmitolate [cytosol] <-> L-carnitine [cytosol] + palmitolate [mitochondria]
   Evidence: PMID 22041191

87. HMR_2590
   L-carnitine [cytosol] -> L-carnitine [mitochondria]
   Genes: si:dkey-166k12.1 or slc22a4 or oatx or LOC100711277 or si:dkey-119m7.4
   Evidence: PMID 10460205, 1296165, 16288981, 17466261, 2199597, 6219439, 6361812, 8353366

88. HMR_3026
   L-carnitine [cytosol] <-> L-carnitine [peroxisome]
   Genes: si:dkey-166k12.1 or slc22a4 or oatx or si:dkey-119m7.4
   Evidence: PMID 10460205, 1296165, 16288981, 17466261, 2199597, 6219439, 6361812, 8353366

89. Facilitated Diffusion
   L-carnitine [cytosol] + L-palmitoylcarnitine [peroxisome] <-> L-carnitine [peroxisome] + L-palmitoylcarnitine [cytosol]
   Evidence: PMID 14598172, 1735445, 18406340, 1988962, 2351134, 2355017, 6361812, 7892212, 8132483

90. Esterification of Butyrylcoa to Butyrylcarnitine for Transport
   butyryl-CoA + L-carnitine <-> CoA + O-butanoylcarnitine  (peroxisome)
   Genes: ENSONIG00000006131
   Evidence: PMID 11356164

91. Transport of Bytyrylcarnitine from Peroxisomes
   O-butanoylcarnitine [peroxisome] <-> O-butanoylcarnitine [cytosol]
   Genes: LOC100711277

92. Transport of Bytyrylcarnitine into Mitochondrial Matrix
   O-butanoylcarnitine [cytosol] <-> O-butanoylcarnitine [mitochondria]
   Genes: LOC100711277

93. Transport of Butyryl Carnitine
   O-butanoylcarnitine [extracellular] <-> O-butanoylcarnitine [cytosol]

94. Esterification of Of Hexanoylcoa for Transport into Cytosol
   hexanoyl-CoA + L-carnitine <-> CoA + Hexanoyl Carnitine  (peroxisome)
   Genes: ENSONIG00000006131

95. Transport of Hexanoylcarnitine into Cytosol
   Hexanoyl Carnitine [peroxisome] <-> Hexanoyl Carnitine [cytosol]
   Genes: LOC100711277

96. Transport of Hexanoyl Carnitine
   Hexanoyl Carnitine [extracellular] <-> Hexanoyl Carnitine [cytosol]

97. Transport of L-Palmitoylcarnitine
   L-palmitoylcarnitine [cytosol] + Na+ [cytosol] -> Na+ [extracellular] + L-palmitoylcarnitine [extracellular]
   Genes: si:dkey-166k12.1 or slc22a4 or oatx or si:dkey-119m7.4

98. Transport of L-Palmitoylcarnitine
   L-palmitoylcarnitine [extracellular] <-> L-palmitoylcarnitine [cytosol]

99. HMR_2777
   L-carnitine [cytosol] <-> L-carnitine [endoplasmic reticulum]
   Genes: si:dkey-166k12.1 or slc22a4 or oatx or si:dkey-119m7.4
   Evidence: PMID 10460205, 1296165, 16288981, 17466261, 2199597, 6219439, 6361812, 8353366

100. Utilized Transport
   L-carnitine [endoplasmic reticulum] + palmitate [cytosol] <-> L-carnitine [cytosol] + palmitate [endoplasmic reticulum]
   Evidence: PMID 17466261

101. L-Carnitine Outward Transport (H+ Antiport)
   H+ [extracellular] + L-carnitine [cytosol] -> H+ [cytosol] + L-carnitine [extracellular]
   Genes: si:dkey-166k12.1 or slc22a4 or oatx or si:dkey-119m7.4
   Evidence: PMID 12883891

102. Transport of Hexadecenoate (N-C16:1) via Carnitine Antiport, EC 2.7.8.27
   L-carnitine [extracellular] + palmitolate [cytosol] <-> L-carnitine [cytosol] + palmitolate [extracellular]
   Evidence: PMID 22041191

103. Facilitated Diffusion
   L-carnitine [cytosol] + linoleic-carnitine [peroxisome] -> L-carnitine [peroxisome] + linoleic-carnitine [cytosol]
   Evidence: PMID 14598172, 1735445, 18406340, 1988962, 2351134, 2355017, 6361812, 7892212, 8132483

104. Transport of Linoleyl Carnitine, Sodium Symport, EC 3.1.1.4
   linoleic-carnitine [cytosol] + Na+ [cytosol] <-> Na+ [extracellular] + linoleic-carnitine [extracellular]

105. Transport of Linoleyl Carnitine, Diffusion
   linoleic-carnitine [cytosol] <-> linoleic-carnitine [extracellular]

106. Transport of Linoleyl Carnitine
   linoleic-carnitine [extracellular] <-> linoleic-carnitine [cytosol]

107. Facilitated Diffusion
   L-carnitine [cytosol] + arachidonyl-carnitine [peroxisome] -> arachidonyl-carnitine [cytosol] + L-carnitine [peroxisome]
   Evidence: PMID 14598172, 1735445, 18406340, 1988962, 2351134, 2355017, 6361812, 7892212, 8132483

108. Utilized Transport
   L-carnitine [endoplasmic reticulum] + oleate [cytosol] <-> L-carnitine [cytosol] + oleate [endoplasmic reticulum]
   Evidence: PMID 17466261

109. Utilized Transport
   L-carnitine [endoplasmic reticulum] + stearidonic acid [cytosol] <-> L-carnitine [cytosol] + stearidonic acid [endoplasmic reticulum]
   Evidence: PMID 17466261

110. Utilized Transport
   L-carnitine [endoplasmic reticulum] + linoleate [cytosol] <-> L-carnitine [cytosol] + linoleate [endoplasmic reticulum]
   Evidence: PMID 17466261

111. Utilized Transport
   gamma-linolenate [endoplasmic reticulum] + L-carnitine [cytosol] -> gamma-linolenate [cytosol] + L-carnitine [endoplasmic reticulum]
   Evidence: PMID 17466261

112. HMR_0403
   ATP [cytosol] + gamma-linolenate [cytosol] + H2O [cytosol] -> ADP [cytosol] + gamma-linolenate [extracellular] + H+ [cytosol] + Pi [cytosol]
   Genes: abca1b or LOC100694252
   Evidence: PMID 16858612

113. HMR_0400
   gamma-linolenate [extracellular] -> gamma-linolenate [cytosol]
   Genes: cd36 or fabp7a or slc27a1a or fabp4a or fabp4b or slc27a4 or LOC100710255 or fabp6 or slc27a6 or rbp5 or LOC100706504 or LOC100709431 or fabp10a or LOC100711849 or fabp2 or LOC100709185 or ENSONIG00000039952 or fabp3 or LOC100704475
   Evidence: PMID 12883891, 12856180, 11023036, 1554704, 18021224, 4553030, 793184, 8725559, 8781017, 12739169

114. Utilized Transport
   L-carnitine [endoplasmic reticulum] + palmitolate [cytosol] <-> L-carnitine [cytosol] + palmitolate [endoplasmic reticulum]
   Evidence: PMID 17466261

115. Utilized Transport
   L-carnitine [cytosol] + linolenate [endoplasmic reticulum] -> L-carnitine [endoplasmic reticulum] + linolenate [cytosol]
   Evidence: PMID 17466261

116. HMR_0351
   ATP [cytosol] + H2O [cytosol] + linolenate [cytosol] -> ADP [cytosol] + H+ [cytosol] + linolenate [extracellular] + Pi [cytosol]
   Genes: abca1b or LOC100694252
   Evidence: PMID 16858612

117. HMR_0348
   linolenate [extracellular] -> linolenate [cytosol]
   Genes: cd36 or fabp7a or slc27a1a or fabp4a or fabp4b or slc27a4 or LOC100710255 or fabp6 or slc27a6 or rbp5 or LOC100706504 or LOC100709431 or fabp10a or LOC100711849 or fabp2 or LOC100709185 or ENSONIG00000039952 or fabp3 or LOC100704475
   Evidence: PMID 12883891, 12856180, 11023036, 1554704, 18021224, 4553030, 793184, 8725559, 8781017, 12739169

118. Utilized Transport
   dihomo-gamma-linolenate [endoplasmic reticulum] + L-carnitine [cytosol] -> dihomo-gamma-linolenate [cytosol] + L-carnitine [endoplasmic reticulum]
   Evidence: PMID 17466261

119. HMR_0407
   ATP [cytosol] + dihomo-gamma-linolenate [cytosol] + H2O [cytosol] -> ADP [cytosol] + dihomo-gamma-linolenate [extracellular] + H+ [cytosol] + Pi [cytosol]
   Genes: abca1b or LOC100694252
   Evidence: PMID 16858612

120. HMR_0404
   dihomo-gamma-linolenate [extracellular] -> dihomo-gamma-linolenate [cytosol]
   Genes: cd36 or fabp7a or slc27a1a or fabp4a or fabp4b or slc27a4 or LOC100710255 or fabp6 or slc27a6 or rbp5 or LOC100706504 or LOC100709431 or fabp10a or LOC100711849 or fabp2 or LOC100709185 or ENSONIG00000039952 or fabp3 or LOC100704475
   Evidence: PMID 12856180, 12883891, 11023036, 1554704, 18021224, 4553030, 793184, 8725559, 8781017, 12739169

121. Transport of Octadecenoyl Coeznyme A into the Enterocytes
   2 oleate [cytosol] <-> 2 oleate [endoplasmic reticulum]
   Genes: LOC100709431
   Evidence: PMID 9555061, 9054409, 9082452

122. HMR_0225
   palmitolate [extracellular] -> palmitolate [cytosol]
   Genes: cd36 or fabp7a or slc27a1a or fabp4a or fabp4b or slc27a4 or LOC100710255 or fabp6 or slc27a6 or rbp5 or LOC100706504 or LOC100709431 or fabp10a or LOC100711849 or fabp2 or LOC100709185 or ENSONIG00000039952 or fabp3 or LOC100704475
   Evidence: PMID 12856180, 12883891, 11023036, 1554704, 18021224, 4553030, 793184, 8725559, 8781017, 12739169

123. HMR_0231
   ATP [cytosol] + H2O [cytosol] + palmitolate [cytosol] -> ADP [cytosol] + H+ [cytosol] + palmitolate [extracellular] + Pi [cytosol]
   Genes: abca1b or LOC100694252
   Evidence: PMID 16858612

124. Palmitate Er Export
   palmitate [endoplasmic reticulum] -> palmitate [cytosol]

125. HMR_0224
   ATP [cytosol] + H2O [cytosol] + palmitate [cytosol] -> ADP [cytosol] + H+ [cytosol] + palmitate [extracellular] + Pi [cytosol]
   Genes: abca1b or LOC100694252
   Evidence: PMID 16858612

126. HMR_0216
   palmitate [extracellular] -> palmitate [cytosol]
   Genes: cd36 or fabp7a or slc27a1a or fabp4a or fabp4b or slc27a4 or LOC100710255 or fabp6 or slc27a6 or rbp5 or LOC100706504 or LOC100709431 or fabp10a or LOC100711849 or fabp2 or LOC100709185 or ENSONIG00000039952 or fabp3 or LOC100704475
   Evidence: PMID 12883891, 12856180, 11023036, 1554704, 18021224, 4553030, 793184, 8725559, 8781017, 12739169

127. ATP-Binding Cassette (ABC) Tcdb:3.A.1.203.3
   ATP [cytosol] + H2O [cytosol] + palmitate [cytosol] -> ADP [cytosol] + H+ [cytosol] + palmitate [peroxisome] + Pi [cytosol]
   Genes: abcd1
   Evidence: PMID 18619829

128. HMR_9678
   palmitate [peroxisome] -> palmitate [cytosol]

129. HMR_8939, EC 6.2.1.-
   Na+ [extracellular] + palmitate [extracellular] -> Na+ [cytosol] + palmitate [cytosol]
   Genes: slc27a1a or slc27a4 or slc27a6 or LOC100711849

130. Transport of Hexadecanoate, EC 6.2.1.3
   ATP [cytosol] + CoA [cytosol] + palmitate [extracellular] -> AMP [cytosol] + palmitoyl-CoA [cytosol] + PPi [cytosol]
   Genes: slc27a4
   Evidence: PMID 10518211, 20086080, 12856180

131. HMR_3011
   ATP [cytosol] + H2O [cytosol] + palmitoyl-CoA [cytosol] -> ADP [cytosol] + H+ [cytosol] + palmitoyl-CoA [peroxisome] + Pi [cytosol]
   Genes: srpk3 or plxnb3 or abcd1 or idh3g or l1cama or slc6a8 or bcap31 or ENSONIG00000014780 or LOC100712012 or LOC100692487 or LOC100693513 or LOC100701974 or ssr4
   Evidence: PMID 18619829

132. Fatty Acid Intracellular Transport
   palmitoyl-CoA [cytosol] <-> palmitoyl-CoA [peroxisome]

133. Transport of Palmitoyl Coenzyme A
   2 palmitoyl-CoA [cytosol] <-> 2 palmitoyl-CoA [endoplasmic reticulum]
   Genes: LOC100709431
   Evidence: PMID 9555061, 9054409, 9082452

134. ATP-Binding Cassette (ABC) Tcdb:3.A.1.203.3
   arachidonate [cytosol] + ATP [cytosol] + H2O [cytosol] -> ADP [cytosol] + arachidonate [peroxisome] + H+ [cytosol] + Pi [cytosol]
   Genes: abcd1
   Evidence: PMID 18619829

135. HMR_8943, EC 6.2.1.-
   arachidonate [extracellular] + Na+ [extracellular] -> arachidonate [cytosol] + Na+ [cytosol]
   Genes: slc27a1a or slc27a4 or slc27a6 or LOC100711849

136. Arachidonate (N-C18:1) Transport by FATP
   arachidonate [extracellular] + ATP [cytosol] + CoA [cytosol] -> AMP [cytosol] + arachidonyl-CoA [cytosol] + PPi [cytosol]
   Genes: slc27a1a or slc27a4 or LOC100711849

137. HMR_3014
   arachidonyl-CoA [cytosol] + ATP [cytosol] + H2O [cytosol] -> ADP [cytosol] + arachidonyl-CoA [peroxisome] + H+ [cytosol] + Pi [cytosol]
   Genes: srpk3 or plxnb3 or abcd1 or idh3g or l1cama or slc6a8 or bcap31 or ENSONIG00000014780 or LOC100712012 or LOC100692487 or LOC100693513 or LOC100701974 or ssr4
   Evidence: PMID 18619829

138. Fatty Acid Intracellular Transport, EC 2.3.1.21
   arachidonyl-CoA [cytosol] <-> arachidonyl-CoA [peroxisome]

139. HMR_6219
   GSH [cytosol] + HCO3- [cytosol] + LTD4 [extracellular] <-> GSH [extracellular] + HCO3- [extracellular] + LTD4 [cytosol]
   Genes: slco2a1
   Evidence: PMID 11076394, 11076396, 14579113

140. HMR_6220
   20-hydroxy-arachidonate [cytosol] + GSH [extracellular] + HCO3- [extracellular] <-> 20-hydroxy-arachidonate [extracellular] + GSH [cytosol] + HCO3- [cytosol]
   Genes: slco2a1
   Evidence: PMID 11076394, 11076396, 14579113

141. HMR_6252
   20-hydroxy-arachidonate [cytosol] <-> 20-hydroxy-arachidonate [extracellular]
   Evidence: PMID 12883891, 12856180, 11023036, 1554704, 18021224, 4553030, 793184, 8725559, 8781017, 12739169

142. HMR_8771
   ATP [cytosol] + GSH [cytosol] + H2O [cytosol] -> ADP [cytosol] + GSH [mitochondria] + H+ [cytosol] + Pi [cytosol]

143. HMR_6391
   AKG [cytosol] + GSH [mitochondria] <-> AKG [mitochondria] + GSH [cytosol]
   Genes: slc25a11
   Evidence: PMID 15845418

144. HMR_8022
   AKG [cytosol] + L-2-aminoadipate [mitochondria] <-> AKG [mitochondria] + L-2-aminoadipate [cytosol]
   Genes: slc25a21

145. HMR_4237
   2-oxoadipate [cytosol] + AKG [mitochondria] <-> 2-oxoadipate [mitochondria] + AKG [cytosol]
   Genes: slc25a21
   Evidence: PMID 14598172

146. HMR_9588
   AKG [cytosol] + cimetidine [extracellular] -> AKG [extracellular] + cimetidine [cytosol]
   Genes: LOC100694200 or slc22a6l or si:dkey-166k12.1 or slc22a4 or LOC100700121 or ENSONIG00000017616 or oatx or si:dkey-119m7.4

147. HMR_4933
   AKG [extracellular] + Na+ [extracellular] -> AKG [cytosol] + Na+ [cytosol]
   Genes: slc25a19
   Evidence: PMID 11287335, 11327718

148. HMR_6014
   AKG [cytosol] + pyruvate [extracellular] <-> AKG [extracellular] + pyruvate [cytosol]
   Genes: slc16a4 or ENSONIG00000006234 or slc16a3b or slc16a6b or LOC100695918 or slc16a1a or LOC100708667 or LOC100710820 or slc16a5a
   Evidence: PMID 12739169

149. HMR_5992
   AKG [extracellular] + 3 Na+ [extracellular] -> AKG [cytosol] + 3 Na+ [cytosol]
   Genes: slc13a3
   Evidence: PMID 12739168, 12915942

150. HMR_6022
   acetate [extracellular] + AKG [cytosol] <-> acetate [cytosol] + AKG [extracellular]
   Genes: slc16a4 or ENSONIG00000006234 or slc16a3b or slc16a6b or LOC100695918 or slc16a1a or LOC100708667 or LOC100710820 or slc16a5a
   Evidence: PMID 12739169

151. HMR_6001
   acetate [cytosol] + acetoacetate [extracellular] <-> acetate [extracellular] + acetoacetate [cytosol]
   Genes: slc16a4 or ENSONIG00000006234 or slc16a3b or slc16a6b or LOC100695918 or slc16a1a or LOC100708667 or LOC100710820 or slc16a5a
   Evidence: PMID 12739169

152. HMR_4934
   acetate [extracellular] + Na+ [extracellular] -> acetate [cytosol] + Na+ [cytosol]
   Evidence: PMID 12107270, 12739169, 12829793, 17245649, 18375207, 8476015, 8557697, 9786900

153. HMR_6008
   2-hydroxybutyrate [cytosol] + acetate [extracellular] <-> 2-hydroxybutyrate [extracellular] + acetate [cytosol]
   Genes: slc16a4 or ENSONIG00000006234 or slc16a3b or slc16a6b or LOC100695918 or slc16a1a or LOC100708667 or LOC100710820 or slc16a5a
   Evidence: PMID 12739169

154. HMR_6006
   2-hydroxybutyrate [cytosol] + acetoacetate [extracellular] <-> 2-hydroxybutyrate [extracellular] + acetoacetate [cytosol]
   Genes: slc16a4 or ENSONIG00000006234 or slc16a3b or slc16a6b or LOC100695918 or slc16a1a or LOC100708667 or LOC100710820 or slc16a5a
   Evidence: PMID 12739169

155. HMR_6007
   2-hydroxybutyrate [cytosol] + pyruvate [extracellular] <-> 2-hydroxybutyrate [extracellular] + pyruvate [cytosol]
   Genes: slc16a4 or ENSONIG00000006234 or slc16a3b or slc16a6b or LOC100695918 or slc16a1a or LOC100708667 or LOC100710820 or slc16a5a
   Evidence: PMID 12739169

156. HMR_6009
   2-hydroxybutyrate [cytosol] + formate [extracellular] <-> 2-hydroxybutyrate [extracellular] + formate [cytosol]
   Genes: slc16a4 or ENSONIG00000006234 or slc16a3b or slc16a6b or LOC100695918 or slc16a1a or LOC100708667 or LOC100710820 or slc16a5a
   Evidence: PMID 12739169

157. HMR_6010
   2-hydroxybutyrate [cytosol] + propanoate [extracellular] <-> 2-hydroxybutyrate [extracellular] + propanoate [cytosol]
   Genes: slc16a4 or ENSONIG00000006234 or slc16a3b or slc16a6b or LOC100695918 or slc16a1a or LOC100708667 or LOC100710820 or slc16a5a
   Evidence: PMID 12739169

158. HMR_6011
   2-hydroxybutyrate [cytosol] + L-lactate [extracellular] <-> 2-hydroxybutyrate [extracellular] + L-lactate [cytosol]
   Genes: slc16a4 or ENSONIG00000006234 or slc16a3b or slc16a6b or LOC100695918 or slc16a1a or LOC100708667 or LOC100710820 or slc16a5a
   Evidence: PMID 12739169

159. HMR_6012
   2-hydroxybutyrate [cytosol] + butyrate [extracellular] <-> 2-hydroxybutyrate [extracellular] + butyrate [cytosol]
   Genes: slc16a4 or ENSONIG00000006234 or slc16a3b or slc16a6b or LOC100695918 or slc16a1a or LOC100708667 or LOC100710820 or slc16a5a
   Evidence: PMID 12739169

160. HMR_6013
   2-hydroxybutyrate [cytosol] + retinoate [extracellular] <-> 2-hydroxybutyrate [extracellular] + retinoate [cytosol]
   Genes: slc16a4 or ENSONIG00000006234 or slc16a3b or slc16a6b or LOC100695918 or slc16a1a or LOC100708667 or LOC100710820 or slc16a5a
   Evidence: PMID 12739169

161. HMR_6030
   2-hydroxybutyrate [cytosol] + AKG [extracellular] <-> 2-hydroxybutyrate [extracellular] + AKG [cytosol]
   Genes: slc16a4 or ENSONIG00000006234 or slc16a3b or slc16a6b or LOC100695918 or slc16a1a or LOC100708667 or LOC100710820 or slc16a5a
   Evidence: PMID 12739169

162. HMR_6054
   (R)-3-hydroxybutanoate [cytosol] + 2-hydroxybutyrate [extracellular] <-> (R)-3-hydroxybutanoate [extracellular] + 2-hydroxybutyrate [cytosol]
   Genes: slc16a4 or ENSONIG00000006234 or slc16a3b or slc16a6b or LOC100695918 or slc16a1a or LOC100708667 or LOC100710820 or slc16a5a
   Evidence: PMID 12739169

163. HMR_5018
   (R)-3-hydroxybutanoate [extracellular] + H+ [extracellular] -> (R)-3-hydroxybutanoate [cytosol] + H+ [cytosol]
   Genes: slc16a4 or ENSONIG00000006234 or slc16a3b or slc16a6b or LOC100695918 or slc16a1a or LOC100708667 or LOC100710820 or slc16a5a
   Evidence: PMID 12739169, 18305372

164. HMR_6021
   (R)-3-hydroxybutanoate [cytosol] + pyruvate [extracellular] <-> (R)-3-hydroxybutanoate [extracellular] + pyruvate [cytosol]
   Genes: slc16a4 or ENSONIG00000006234 or slc16a3b or slc16a6b or LOC100695918 or slc16a1a or LOC100708667 or LOC100710820 or slc16a5a
   Evidence: PMID 12739169

165. HMR_6029
   (R)-3-hydroxybutanoate [cytosol] + AKG [extracellular] <-> (R)-3-hydroxybutanoate [extracellular] + AKG [cytosol]
   Genes: slc16a4 or ENSONIG00000006234 or slc16a3b or slc16a6b or LOC100695918 or slc16a1a or LOC100708667 or LOC100710820 or slc16a5a
   Evidence: PMID 12739169

166. HMR_6036
   (R)-3-hydroxybutanoate [cytosol] + acetate [extracellular] <-> (R)-3-hydroxybutanoate [extracellular] + acetate [cytosol]
   Genes: slc16a4 or ENSONIG00000006234 or slc16a3b or slc16a6b or LOC100695918 or slc16a1a or LOC100708667 or LOC100710820 or slc16a5a
   Evidence: PMID 12739169

167. HMR_6041
   (R)-3-hydroxybutanoate [cytosol] + formate [extracellular] <-> (R)-3-hydroxybutanoate [extracellular] + formate [cytosol]
   Genes: slc16a4 or ENSONIG00000006234 or slc16a3b or slc16a6b or LOC100695918 or slc16a1a or LOC100708667 or LOC100710820 or slc16a5a
   Evidence: PMID 12739169

168. HMR_6045
   (R)-3-hydroxybutanoate [cytosol] + propanoate [extracellular] <-> (R)-3-hydroxybutanoate [extracellular] + propanoate [cytosol]
   Genes: slc16a4 or ENSONIG00000006234 or slc16a3b or slc16a6b or LOC100695918 or slc16a1a or LOC100708667 or LOC100710820 or slc16a5a
   Evidence: PMID 12739169